319707.12 (emmamglass/ProbioticsAndWomensHealth): Primary bile acid biosynthesis
Organism: Mycolicibacterium aubagnense
9 reactions and 7 genes.
The model file names no subsystems; reactions are grouped by the subsystem or pathway that their identifiers have in BiGG, VMH, KEGG or MetaCyc, so a group may be only a fragment of its pathway.
Identifiers like psuu:Psuf_000870 are KEGG genes, often of other species, which seem to stand in for this genome's matching genes.

reaction | equation | compartment | EC | gene rule | PMID
rxn14274_c: 3alpha,7alpha-dihydroxy-5beta-cholestanoyl-CoA 25-epimerase | (25R)-3alpha,7alpha-Dihydroxy-5beta-cholestanoyl-CoA <-> (25S)-3alpha,7alpha-Dihydroxy-5beta-cholestanoyl-CoA | cytosol | 5.1.99.4 | psuu:Psuf_000870 or myv:G155_05635 or nbr:O3I_017290 or myv:G155_22520 or amq:AMETH_4880 | -
rxn14311_c: 3alpha,7alpha,12alpha-trihydroxy-5beta-cholestan-26-oyl-CoA25-epimerase | (25R)-3alpha,7alpha,12alpha-Trihydroxy-5beta-cholestan-26-oyl-CoA <-> (25S)-3alpha,7alpha,12alpha-Trihydroxy-5beta-cholestan-26-oyl-CoA | cytosol | 5.1.99.4 | psuu:Psuf_000870 or myv:G155_05635 or nbr:O3I_017290 or myv:G155_22520 or amq:AMETH_4880 | -
rxn02795_c: Glycochenodeoxycholate amidohydrolase | Glycochenodeoxycholate + H2O <-> Chenodiol + Glycine | cytosol | 3.5.1.24 | ops:A8A54_06885 | -
rxn04068_c: Glycocholate amidohydrolase | Glycocholate + H2O <-> Cholate + Glycine | cytosol | 3.5.1.24 | ops:A8A54_06885 | -
rxn02015_c: Taurocholate amidohydrolase | Taurocholate + H2O <-> Taurine + Cholate | cytosol | 3.5.1.24 | ops:A8A54_06885 | -
rxn02796_c: chenodeoxycholoyltaurine amidohydrolase | Taurochenodeoxycholate + H2O <-> Taurine + Chenodiol | cytosol | 3.5.1.24, 3.5.1.74 | ops:A8A54_06885 | -
rxn03286_c: 3Alpha,7Alpha,24-Trihydroxy-5Beta-Cholestanoyl-Coa Hydro-Lyase [3Alpha,7Alpha-Dihydroxy-5Beta-Cholest-24-Enoyl-Coa-Forming] | H2O + 3alpha,7alpha-Dihydroxy-5beta-cholest-24-enoyl-CoA <-> 3alpha,7alpha,24-Trihydroxy-5beta-cholestanoyl-CoA | cytosol | 4.2.1.107 | pcay:FRD00_09620 | -
rxn15496_c: (24R,25R)-3alpha,7alpha,12alpha,24-tetrahydroxy-5beta-cholestanoyl-CoA hydro-lyase | (24R,25R)-3alpha,7alpha,12alpha,24-Tetrahydroxy-5beta-cholestan-26- oyl-CoA <-> H2O + 3alpha,7alpha,12alpha-Trihydroxy-5beta-cholest-24-enoyl-CoA | cytosol | 4.2.1.107 | pcay:FRD00_09620 | -
rxn15495_c: 3alpha,7alpha,12alpha,24-tetrahydroxy-5beta-cholestanoyl-CoA:NAD+ oxidoreductase | NAD + (24R,25R)-3alpha,7alpha,12alpha,24-Tetrahydroxy-5beta-cholestan-26- oyl-CoA <-> 3alpha,7alpha,12alpha-Trihydroxy-5beta-24-oxocholestanoyl-CoA + NADH + H+ | cytosol | 1.1.1.35 | pcay:FRD00_09620 | -